# chaperone mediated autophagy pathway

Organism: Chinchilla lanigera
Source: Rat Genome Database Pathway Ontology annotations
Evidence codes: ISO sequence orthology

Chaperone-mediated autophagy is a specific and selective pathway whereby chaperone complexes recognize substrates bearing a recognition sequence forming a chaperone/substrate complex recognized by translocators.

Genes annotated directly (11):
- Bag1 (BAG cochaperone 1): ISO PMID:25724482
- Ctsb (cathepsin B): ISO PMID:24323530
- Ctsd (cathepsin D): ISO PMID:24323530
- Dnajb1 (DnaJ heat shock protein family (Hsp40) member B1): ISO PMID:25724482
- Eef1a1 (eukaryotic translation elongation factor 1 alpha 1): ISO PMID:24281265
- Gfap (glial fibrillary acidic protein): ISO PMID:24281265
- Hsp90aa1 (heat shock protein 90 alpha family class A member 1): ISO PMID:25724482
- Hspa8 (heat shock protein family A (Hsp70) member 8): ISO PMID:24281265
- Lamp2 (lysosomal associated membrane protein 2): ISO PMID:24281265
- St13 (ST13 Hsp70 interacting protein): ISO PMID:25724482
- Stip1 (stress induced phosphoprotein 1): ISO PMID:25724482

Identifier: PW:0002401
Parent terms: is a cellular autophagy pathway
